Urate degradation in Genlisea aurea

Class: Purine metabolism. Proteins placed by automatic annotation (unreviewed entries).

Sub-pathway: (S)-allantoin from urate
Step 1 of 3: factor independent urate hydroxylase (EC 1.7.3.3). Genes: M569_04307 (S8CT62)
  urate + O2 + H2O = 5-hydroxyisourate + H2O2 [RHEA:21368]
